# Nucleotide excision repair - Amycolatopsis mediterranei S699
KEGG pathway amm03420
Organism: Amycolatopsis mediterranei S699 (Prokaryotes > Bacteria > Actinomycetota > Amycolatopsis)
Derived from the reference map by orthology, which does not show that the pathway is active here.
Class: Genetic Information Processing > Replication and repair

## Genes
* mfd (AMES_8092): transcription-repair coupling factor [K03723; EC 5.6.2.4]
* uvrA (AMES_5997): excinuclease ABC subunit A [K03701]
* uvrB (AMES_6030): excinuclease ABC subunit B [K03702]
* uvrC (AMES_2750): excinuclease ABC subunit C [K03703]
* AMES_1127: ATP-dependent DNA helicase [K03657; EC 5.6.2.4]
* AMES_1226: ATP-dependent DNA helicase [K03657; EC 5.6.2.4]
* uvrD (AMES_0796): DNA helicase II/ATP-dependent DNA helicase [K03657; EC 5.6.2.4]
* polA (AMES_6050): DNA polymerase I [K02335; EC 2.7.7.7]
* ligA (AMES_3137): DNA ligase (NAD+) [K01972; EC 6.5.1.2]
* ligA (AMES_1657): DNA ligase (NAD+) [K01972; EC 6.5.1.2]
* AMES_8416: DNA excision repair protein [K10843; EC 5.6.2.4]
